Organism: Actibacterium naphthalenivorans. Proteins placed by automatic annotation (unreviewed entries).

Sub-pathway: UDP-N-acetyl-alpha-D-glucosamine from N-acetyl-alpha-D-glucosamine 1-phosphate
Step 1 of 1: UDP-N-acetylglucosamine diphosphorylase (EC 2.7.7.23); glucosamine-1-phosphate N-acetyltransferase (EC 2.3.1.157). Genes: glmU (GGR17_000195, A0A840C3W7)
  N-acetyl-alpha-D-glucosamine 1-phosphate + UTP + H(+) = UDP-N-acetyl-alpha-D-glucosamine + diphosphate [RHEA:13509]
  alpha-D-glucosamine 1-phosphate + acetyl-CoA = N-acetyl-alpha-D-glucosamine 1-phosphate + CoA + H(+) [RHEA:13725]

Pathway: UDP-N-acetyl-alpha-D-glucosamine biosynthesis (nucleotide-sugar biosynthesis) in Actibacterium naphthalenivorans.
